Organism: Methanosphaerula palustris E1-9c. Proteins placed by automatic annotation (unreviewed entries).

Sub-pathway: 5,10-methenyl-5,6,7,8-tetrahydromethanopterin from CO(2)
Step 1 of 3: formylmethanofuran dehydrogenase (EC 1.2.7.12). Genes: Mpal_2233 (B8GE25), Mpal_0201 (B8GJ15)
  N-formylmethanofuran + 2 oxidized [2Fe-2S]-[ferredoxin] + H2O = methanofuran + 2 reduced [2Fe-2S]-[ferredoxin] + CO2 + H(+) [RHEA:19841]
Step 2 of 3: formylmethanofuran--tetrahydromethanopterin N-formyltransferase (EC 2.3.1.101). Genes: ftr (Mpal_2244, B8GE36)
  N-formylmethanofuran + 5,6,7,8-tetrahydromethanopterin + H(+) = N(5)-formyl-5,6,7,8-tetrahydromethanopterin + methanofuran [RHEA:18061]

Sub-pathway: methyl-coenzyme M from 5,10-methylene-5,6,7,8-tetrahydromethanopterin
Step 1 of 2: 5,10-methylenetetrahydromethanopterin reductase (EC 1.5.98.2). Genes: mer (Mpal_0327, B8GJQ5)
  5-methyl-5,6,7,8-tetrahydromethanopterin + oxidized coenzyme F420-(gamma-L-Glu)(n) + H(+) = 5,10-methylenetetrahydromethanopterin + reduced coenzyme F420-(gamma-L-Glu)(n) [RHEA:21144]
Step 2 of 2: tetrahydromethanopterin S-methyltransferase (EC 7.2.1.4). Genes: mtrE (Mpal_2310, B8GE94), mtrD (Mpal_2311, B8GE95), mtrC (Mpal_2312, B8GE96), mtrB (Mpal_2313, B8GE97), mtrA (Mpal_2314, B8GE98), mtrA (Mpal_2316, B8GEA0)
  5-methyl-5,6,7,8-tetrahydromethanopterin + coenzyme M + 2 Na(+)(in) = 5,6,7,8-tetrahydromethanopterin + methyl-coenzyme M + 2 Na(+)(out) [RHEA:53492]

Pathway: methanogenesis from CO(2) (one-carbon metabolism) in Methanosphaerula palustris E1-9c.
